# RNA processing > pre-mRNA splicing > U1/U2/U4/U5-associated Sm accessory ribonucleoprotein complex > component Sm-B

Organism: Fragaria vesca
Source: MapMan bin assignment (PLAZA 5.0)

Genes assigned to this bin (1):
- FvH4_5g05920

Identifier: 16.2.2.1
Parent bin: RNA processing > pre-mRNA splicing > U1/U2/U4/U5-associated Sm accessory ribonucleoprotein complex
